Coenzyme metabolism > tetrahydrofolate metabolism > p-aminobenzoate biosynthesis > aminodeoxychorismate synthase
Zostera marina, MapMan bin assignment (PLAZA 5.0)

Identifier: 7.5.1.1
Parent bin: Coenzyme metabolism > tetrahydrofolate metabolism > p-aminobenzoate biosynthesis

Genes assigned to this bin (1):
- Zosma03g07020
